Organism: Aureibaculum algae. Proteins placed by automatic annotation (unreviewed entries).

Other members. Genes: fahA (FF125_11990, A0A5B7TS30)

Pathway: L-phenylalanine degradation (amino-acid degradation) in Aureibaculum algae.
